Clusters of the STRING functional association network
Organism: Oryza nivara

Mixed, incl. Fasciclin domain, and Exine: A0A0E0GHQ0, A0A0E0GVC5, A0A0E0HUG1, A0A0E0I2F6, A0A0E0IDS3
Mostly uncharacterized, incl. indole-3-acetate beta-glucosyltransferase activity, and AIR12, DOMON domain: A0A0E0FJE5, A0A0E0FY76, A0A0E0GA02, A0A0E0H0J3, A0A0E0HRC8, A0A0E0HUP5, A0A0E0HVC9, A0A0E0HVK9, A0A0E0I407, A0A0E0I5Q2, A0A0E0ID61, A0A0E0IES4, A0A0E0IHE9, A0A0E0IIK4, A0A0E0INY5
Mixed, incl. AIR12, DOMON domain, and Protein of unknown function DUF3511: A0A0E0H0J3, A0A0E0HUP5, A0A0E0HVC9, A0A0E0HVK9, A0A0E0ID61, A0A0E0IES4
Mixed, incl. Senescence regulator, and AT-hook motif nuclear-localized protein 15-29: A0A0E0FJE5, A0A0E0FY76, A0A0E0GA02, A0A0E0HRC8, A0A0E0I407, A0A0E0I5Q2, A0A0E0INY5
Mostly uncharacterized, incl. NAC domain-containing protein SOG1-like, and Early nodulin-like protein domain: A0A0E0FHG3, A0A0E0FLK9, A0A0E0FT37, A0A0E0G865, A0A0E0GII9, A0A0E0GIP7, A0A0E0GIQ4, A0A0E0H150, A0A0E0H5R1, A0A0E0H7D0, A0A0E0HDD8, A0A0E0HG54, A0A0E0HJT3, A0A0E0HKD4, A0A0E0HKM9, A0A0E0HLE3, A0A0E0HNU1, A0A0E0HSJ2, A0A0E0HU75, A0A0E0HX96, A0A0E0ICB9, A0A0E0ID93, A0A0E0IHZ6, A0A0E0J690, A0A0E0JBN3
Mostly uncharacterized, incl. FR47-like protein, and GAGA-binding transcriptional activator: A0A0E0GIP7, A0A0E0GIQ4, A0A0E0H150, A0A0E0H5R1, A0A0E0HDD8, A0A0E0HKD4, A0A0E0HKM9, A0A0E0HLE3, A0A0E0HSJ2, A0A0E0HU75, A0A0E0ICB9, A0A0E0IHZ6
Mixed, incl. CASP-like protein 5, and NAC domain-containing protein SOG1-like: A0A0E0GIQ4, A0A0E0H150, A0A0E0HDD8, A0A0E0HKM9, A0A0E0HLE3, A0A0E0HSJ2
Mixed, incl. FR47-like protein, and DESIGUAL/Modifying wall lignin-1/2: A0A0E0GIP7, A0A0E0H5R1, A0A0E0HU75, A0A0E0ICB9, A0A0E0IHZ6
Mixed, incl. Early nodulin-like protein domain, and Wound-induced protein WI12: A0A0E0FHG3, A0A0E0FLK9, A0A0E0FT37, A0A0E0G865, A0A0E0GII9, A0A0E0H7D0, A0A0E0HG54, A0A0E0HJT3, A0A0E0HNU1, A0A0E0HX96, A0A0E0J690, A0A0E0JBN3
Mixed, incl. Wound-induced protein WI12, and Regulation of endosperm development: A0A0E0FLK9, A0A0E0FT37, A0A0E0GII9, A0A0E0HNU1, A0A0E0HX96, A0A0E0J690, A0A0E0JBN3
Mixed, incl. G protein alpha subunit, and NAC domain-containing protein SOG1-like: A0A0E0FHG3, A0A0E0G865, A0A0E0H7D0, A0A0E0HG54, A0A0E0HJT3
Mixed, incl. Cystatin-like domain, and Response to diterpene: A0A0E0FXA1, A0A0E0FXJ6, A0A0E0G296, A0A0E0GIT7, A0A0E0HEC8, A0A0E0JCQ9
Mostly uncharacterized, incl. NAC domain-containing protein SOG1-like, and Domain of unknown function DUF668: A0A0E0FQW2, A0A0E0FXX1, A0A0E0GA94, A0A0E0GH47, A0A0E0GN92, A0A0E0GXP1, A0A0E0H3L7, A0A0E0H9B7, A0A0E0HC07, A0A0E0HLA0, A0A0E0HSS9, A0A0E0IEP3, A0A0E0IVL9
Mixed, incl. Domain of unknown function DUF3778, and Xylem development: A0A0E0FXX1, A0A0E0GH47, A0A0E0H3L7, A0A0E0H9B7, A0A0E0HC07, A0A0E0HSS9
Mixed, incl. Positive regulation of brassinosteroid mediated signaling pathway: A0A0E0G784, A0A0E0GKW2, A0A0E0GRI2, A0A0E0GRS3, A0A0E0H006, A0A0E0I662
Mixed, incl. NAC domain-containing protein SOG1-like, and Domain of unknown function DUF668: A0A0E0FQW2, A0A0E0GA94, A0A0E0GXP1, A0A0E0HLA0, A0A0E0IEP3, A0A0E0IVL9
Mixed, incl. Protein MIZU-KUSSEI 1-like, plant, and Trichome morphogenesis: A0A0E0GMP0, A0A0E0H383, A0A0E0H702, A0A0E0HBX8, A0A0E0HG21
Mostly uncharacterized, incl. Protein of unknown function (DUF679), and Plant non-specific lipid-transfer protein/Par allergen: A0A0E0FP55, A0A0E0GCA0, A0A0E0GHW8, A0A0E0H0M3, A0A0E0H5C8, A0A0E0H649, A0A0E0H6T3, A0A0E0H7P7, A0A0E0H819, A0A0E0HH63, A0A0E0HJM1, A0A0E0HM03, A0A0E0HPP9, A0A0E0HQB0, A0A0E0HSB0, A0A0E0HX97, A0A0E0I2A8, A0A0E0I6P5, A0A0E0I8J2, A0A0E0IDI3, A0A0E0IPM8, A0A0E0IRU5, A0A0E0IUH6, A0A0E0IUN3, A0A0E0IY38, A0A0E0IYA6, A0A0E0J9E6
Mostly uncharacterized, incl. Ligated ion channel L-glutamate- and glycine-binding site, and Legume lectin: A0A0E0GCA0, A0A0E0GHW8, A0A0E0H0M3, A0A0E0H5C8, A0A0E0H649, A0A0E0H6T3, A0A0E0H819, A0A0E0HH63, A0A0E0HJM1, A0A0E0HM03, A0A0E0HSB0, A0A0E0I2A8, A0A0E0I6P5, A0A0E0IPM8, A0A0E0IRU5, A0A0E0IUH6, A0A0E0IUN3
Mixed, incl. RPM1-interacting protein 4/NOI4, and DESIGUAL/Modifying wall lignin-1/2: A0A0E0H5C8, A0A0E0H649, A0A0E0H819, A0A0E0HH63, A0A0E0HJM1, A0A0E0I6P5, A0A0E0IUN3
Mixed, incl. Legume lectin, and Protein of unknown function (DUF679): A0A0E0GHW8, A0A0E0H0M3, A0A0E0H6T3, A0A0E0HSB0, A0A0E0IUH6
Mixed, incl. Weak chloroplast movement under blue light, and Casparian strip membrane protein: A0A0E0HPP9, A0A0E0HQB0, A0A0E0HX97, A0A0E0IYA6, A0A0E0J9E6
Mostly uncharacterized, incl. At5g01610-like superfamily, and beta-N-acetylglucosaminylglycopeptide beta-1,4-galactosyltransferase activity: A0A0E0FG15, A0A0E0FLQ7, A0A0E0FUS6, A0A0E0FWK2, A0A0E0FWV1, A0A0E0G6W4, A0A0E0G733, A0A0E0G7J1, A0A0E0GAW6, A0A0E0GC33, A0A0E0GC41, A0A0E0GG58, A0A0E0GM82, A0A0E0GR21, A0A0E0GS52, A0A0E0GU18, A0A0E0H4Q5, A0A0E0H629, A0A0E0HB56, A0A0E0HFI0, A0A0E0HG65, A0A0E0HQ36, A0A0E0HQ43, A0A0E0HW18, A0A0E0HW29, A0A0E0HW30, A0A0E0HW32, A0A0E0I2D6, A0A0E0I5S9, A0A0E0I7U3, A0A0E0IAG1, A0A0E0IDF1, A0A0E0IVH1, A0A0E0J0S1, A0A0E0J3Y1, A0A0E0J6P2, A0A0E0J7K1
Mostly uncharacterized, incl. F-box protein AUF1-like, and At5g01610-like superfamily: A0A0E0FG15, A0A0E0FLQ7, A0A0E0FUS6, A0A0E0FWV1, A0A0E0G6W4, A0A0E0G733, A0A0E0G7J1, A0A0E0GAW6, A0A0E0GG58, A0A0E0GM82, A0A0E0GR21, A0A0E0GS52, A0A0E0GU18, A0A0E0H629, A0A0E0HB56, A0A0E0HG65, A0A0E0HW18, A0A0E0HW29, A0A0E0HW30, A0A0E0I2D6, A0A0E0I5S9, A0A0E0I7U3, A0A0E0IAG1, A0A0E0IVH1, A0A0E0J0S1, A0A0E0J3Y1, A0A0E0J6P2
Mixed, incl. F-box protein AUF1-like, and Uncharacterized GPI-anchored protein At1g61900-lke: A0A0E0FUS6, A0A0E0FWV1, A0A0E0G6W4, A0A0E0GM82, A0A0E0GR21, A0A0E0GS52, A0A0E0H629, A0A0E0HB56, A0A0E0HG65, A0A0E0HW18, A0A0E0HW29, A0A0E0HW30, A0A0E0I2D6, A0A0E0IVH1, A0A0E0J3Y1
Mixed, incl. Uncharacterized GPI-anchored protein At1g61900-lke, and F-box protein AUF1-like: A0A0E0GS52, A0A0E0HB56, A0A0E0HG65, A0A0E0I2D6, A0A0E0IVH1, A0A0E0J3Y1
Mixed, incl. Wall-associated receptor kinase C-terminal, and PAN-like domain: A0A0E0G1B2, A0A0E0H6W7, A0A0E0HEI5, A0A0E0HHT5, A0A0E0HS95, A0A0E0HY23
Mixed, incl. F-box protein AUF1-like, and Plant protein of unknown function (DUF868): A0A0E0FUS6, A0A0E0FWV1, A0A0E0GM82, A0A0E0GR21, A0A0E0HW18
Mixed, incl. S-locus-specific glycoprotein/EP1, and AIR12, DOMON domain: A0A0E0FG15, A0A0E0FLQ7, A0A0E0G733, A0A0E0GAW6, A0A0E0GG58, A0A0E0GU18, A0A0E0I7U3, A0A0E0IAG1
Mixed, incl. Glycosyl transferase family 2, and Homeodomain, ZF-HD class: A0A0E0FWK2, A0A0E0GC41, A0A0E0H4Q5, A0A0E0HFI0, A0A0E0HQ43, A0A0E0HW32, A0A0E0IDF1
Mixed, incl. Putative S-adenosyl-L-methionine-dependent methyltransferase, and ALOG family: A0A0E0FP03, A0A0E0FT17, A0A0E0FT47, A0A0E0FT97, A0A0E0FVQ0, A0A0E0FX35, A0A0E0FYW6, A0A0E0G1U4, A0A0E0G9W3, A0A0E0GAB4, A0A0E0GB81, A0A0E0GBK4, A0A0E0GCC9, A0A0E0GGU3, A0A0E0GMZ7, A0A0E0GPI3, A0A0E0GQN2, A0A0E0GQU3, A0A0E0GUA9, A0A0E0GXM9, A0A0E0GZN4, A0A0E0H4L1, A0A0E0H839, A0A0E0HAA8, A0A0E0HCW1, A0A0E0HGX0, A0A0E0HK99, A0A0E0HL85, A0A0E0HQD8, A0A0E0HQT4, A0A0E0HSX5, A0A0E0HVB6, A0A0E0HW31, A0A0E0HYB2, A0A0E0I318, A0A0E0I964, A0A0E0IBU4, A0A0E0IEC8, A0A0E0IFG2, A0A0E0IJG0, A0A0E0ILL4, A0A0E0IN66, A0A0E0IQS0, A0A0E0IWR9, A0A0E0IWT2, A0A0E0IX55, A0A0E0IXM7, A0A0E0IZ67, A0A0E0IZT3, A0A0E0J215, A0A0E0J3X9, A0A0E0J4M7, A0A0E0J664, A0A0E0J7H2
Mixed, incl. Putative S-adenosyl-L-methionine-dependent methyltransferase, and ALOG family: A0A0E0FP03, A0A0E0FT17, A0A0E0FT47, A0A0E0FT97, A0A0E0FVQ0, A0A0E0FX35, A0A0E0FYW6, A0A0E0G1U4, A0A0E0GAB4, A0A0E0GB81, A0A0E0GBK4, A0A0E0GCC9, A0A0E0GGU3, A0A0E0GMZ7, A0A0E0GPI3, A0A0E0GQN2, A0A0E0GQU3, A0A0E0GUA9, A0A0E0GXM9, A0A0E0GZN4, A0A0E0H4L1, A0A0E0H839, A0A0E0HAA8, A0A0E0HCW1, A0A0E0HGX0, A0A0E0HK99, A0A0E0HL85, A0A0E0HQD8, A0A0E0HQT4, A0A0E0HSX5, A0A0E0HVB6, A0A0E0HW31, A0A0E0HYB2, A0A0E0I318, A0A0E0I964, A0A0E0IEC8, A0A0E0IFG2, A0A0E0IJG0, A0A0E0IN66, A0A0E0IQS0, A0A0E0IWR9, A0A0E0IWT2, A0A0E0IX55, A0A0E0IXM7, A0A0E0IZ67, A0A0E0IZT3, A0A0E0J215, A0A0E0J4M7, A0A0E0J664
Mixed, incl. ALOG family, and AUX/IAA protein: A0A0E0FP03, A0A0E0FT17, A0A0E0FT47, A0A0E0FT97, A0A0E0G1U4, A0A0E0GB81, A0A0E0GBK4, A0A0E0GGU3, A0A0E0GPI3, A0A0E0GQU3, A0A0E0GUA9, A0A0E0H4L1, A0A0E0H839, A0A0E0HAA8, A0A0E0HGX0, A0A0E0HK99, A0A0E0HQT4, A0A0E0HW31, A0A0E0HYB2, A0A0E0I964, A0A0E0IFG2, A0A0E0IX55, A0A0E0IZT3, A0A0E0J4M7
Mixed, incl. AUX/IAA protein, and Domain of unknown function (DUF702): A0A0E0FP03, A0A0E0FT47, A0A0E0FT97, A0A0E0G1U4, A0A0E0GQU3, A0A0E0H4L1, A0A0E0HAA8, A0A0E0HGX0, A0A0E0HQT4, A0A0E0IFG2, A0A0E0IX55, A0A0E0IZT3
AUX/IAA protein, and Auxin response factor: A0A0E0FT97, A0A0E0GQU3, A0A0E0HAA8, A0A0E0HGX0, A0A0E0HQT4, A0A0E0IZT3
Mixed, incl. Domain of unknown function (DUF702) , and MAC/Perforin domain: A0A0E0FT47, A0A0E0G1U4, A0A0E0H4L1, A0A0E0IFG2, A0A0E0IX55
Mixed, incl. ALOG family, and Transport of virus in host, cell to cell: A0A0E0FT17, A0A0E0GB81, A0A0E0GBK4, A0A0E0GGU3, A0A0E0GPI3, A0A0E0GUA9, A0A0E0H839, A0A0E0HK99, A0A0E0HW31, A0A0E0HYB2, A0A0E0I964, A0A0E0J4M7
Mixed, incl. Putative S-adenosyl-L-methionine-dependent methyltransferase, and ALOG family: A0A0E0FT17, A0A0E0GB81, A0A0E0GBK4, A0A0E0GGU3, A0A0E0HW31, A0A0E0HYB2
Mixed, incl. Transport of virus in host, cell to cell, and Class III homeodomain-leucine zipper family: A0A0E0GUA9, A0A0E0H839, A0A0E0HK99, A0A0E0I964, A0A0E0J4M7
Mixed, incl. Putative S-adenosyl-L-methionine-dependent methyltransferase, and TCP family transcription factor: A0A0E0FX35, A0A0E0FYW6, A0A0E0GAB4, A0A0E0GCC9, A0A0E0GQN2, A0A0E0GXM9, A0A0E0GZN4, A0A0E0HL85, A0A0E0HQD8, A0A0E0HSX5, A0A0E0HVB6, A0A0E0I318, A0A0E0IEC8, A0A0E0IJG0, A0A0E0IN66, A0A0E0IQS0, A0A0E0IWR9, A0A0E0IXM7, A0A0E0IZ67, A0A0E0J215, A0A0E0J664
